Phytyl-PP biosynthesis

Organism: Oryza sativa aus subgroup
Source: Plant Reactome R-OKA-1119602; GO: phytyl diphosphate biosynthetic process (GO:0033521)

Inferred computationally, by protein orthology, from the curated rice pathway; names of forms and residue numbers follow that pathway's proteins.

Parent pathway: Secondary metabolism

Steps in order:

Reaction 1: geranylgeranyl diphosphate+NADPH->dihydrogeranylgeranyl-PP+NADP+
Reaction: geranylgeranyl diphosphate + NADPH -> dihydrogeranylgeranyl-PP + NADP+
Takes place in: plastid stroma
Catalysed by: Os02t0744900-01, oxidoreductase activity, acting on the CH-CH group of donors, NAD or NADP as acceptor (EC 1.3.1)
Where:
  geranylgeranyl diphosphate = 2-trans,6-trans,10-trans-geranylgeranyl diphosphate
Followed by: step 2

Reaction 2: dihydrogeranylgeranyl-PP+NADPH->tetrahydrogeranylgeranyl-PP+NADP+
Reaction: NADPH + dihydrogeranylgeranyl-PP -> tetrahydrogeranylgeranyl-PP + NADP+
Takes place in: plastid stroma
Catalysed by: Os02t0744900-01, oxidoreductase activity, acting on the CH-CH group of donors, NAD or NADP as acceptor (EC 1.3.1)
Followed by: step 3

Reaction 3: tetrahydrogeranylgeranyl-PP+NADPH->phytyl-PP+NADP+
Reaction: tetrahydrogeranylgeranyl-PP + NADPH -> phytyl-PP + NADP+
Takes place in: plastid stroma
Catalysed by: Os02t0744900-01, oxidoreductase activity, acting on the CH-CH group of donors, NAD or NADP as acceptor (EC 1.3.1)
Where:
  phytyl-PP = (E)-3,7,11,15-tetramethylhexadec-2-en-1-yl diphosphate

Genes (1): Os02t0744900-01